A KEGG organism pathway
Organism: Biomphalaria glabrata (bloodfluke planorb) (Eukaryotes > Animals > other Protostomes > Mollusks)
Projected from a reference pathway through KEGG orthologs, so not all of it need apply to this organism.

## Interactions and regulation (reference wiring, genes placed by orthology)
- Key: -> activation, -| inhibition, => induced expression, =| repressed expression, --- binding, -+- dissociation, ..> indirect effect, -/- lost interaction, ... state change.
- The complex of 106069747 [ATRIP] + 106079489 [ATR] phosphorylates 106073783 [FANCM], 106062077 [FANCA] and 106053826 [FANCI]
- 106073783 [FANCM] --- 106053534 [APITD1]/106055733 [STRA13]
- the complex of 106062937 [USP1] + 106056294 [WDR48] -| 106059897 [FANCL]
- 106071168 [TELO2] -> 106079489 [ATR]
- The complex of 106073783 [FANCM] + 106059897 [FANCL] + 106062077 [FANCA] + 106073455 [UBE2T] + 106053534 [APITD1]/106055733 [STRA13] + 106061486 [HES1]/106072279 [HES1]/106078717 [HES1] + 106052814 [FANCE] ubiquitinates 106053826 [FANCI] and 106071975 [FANCD2]
- 106071975 [FANCD2] -> 106076812 [FAN1]
- 106076812 [FAN1] -> the complex of 106052286 [MLH1] + 106073528 [PMS2]
- the complex of 106051076 [BLM] + 106066330 [RMI1] + 106065056 [RMI2] + 106054096 [TOP3]/106071754 [TOP3] --- 106073783 [FANCM]; 106077619 [RFA1]/106067122 [RFA2]/106072880 [RPA3]
- 106067990 [BRIP1] -> the complex of 106052286 [MLH1] + 106073528 [PMS2]

## Genes
- 106051076: LOW QUALITY PROTEIN: Bloom syndrome protein homolog [K10901; EC 5.6.2.4]
- 106052286: LOW QUALITY PROTEIN: DNA mismatch repair protein Mlh1-like [K08734]
- 106052814: uncharacterized protein LOC106052814 isoform X1 [K10892]
- 106053534: centromere protein S-like [K11511]
- 106053826: LOW QUALITY PROTEIN: Fanconi anemia group I protein homolog [K10895]
- 106054096: DNA topoisomerase 3-alpha-like [K03165; EC 5.6.2.1]
- 106054222: DNA repair protein RAD51 homolog 1 [K04482]
- 106055733: centromere protein X-like isoform X1 [K15360]
- 106056294: LOW QUALITY PROTEIN: WD repeat-containing protein 48-like [K15361]
- 106057776: uncharacterized protein LOC106057776 isoform X1 [K02350; EC 2.7.7.7]
- 106057958: DNA polymerase eta-like [K03509; EC 2.7.7.7]
- 106059897: E3 ubiquitin-protein ligase FANCL-like [K10606; EC 2.3.2.27]
- 106061251: DNA repair endonuclease XPF-like isoform X1 [K10848; EC 3.1.-.-]
- 106061486: uncharacterized protein PB18E9.04c-like [K06054]
- 106062077: Fanconi anemia group A protein homolog [K10888]
- 106062937: uncharacterized protein LOC106062937 [K11832; EC 3.4.19.12]
- 106065056: uncharacterized protein LOC106065056 [K15365]
- 106066330: recQ-mediated genome instability protein 1-like [K10990]
- 106067122: replication protein A 32 kDa subunit-like [K10739]
- 106067990: uncharacterized protein LOC106067990 [K15362; EC 5.6.2.3]
- 106068141: DNA repair protein RAD51 homolog 3-like [K10870]
- 106068539: DNA polymerase iota-like [K03510; EC 2.7.7.7]
- 106069688: uncharacterized protein LOC106069688 [K08991; EC 3.1.22.-]
- 106069747: uncharacterized protein LOC106069747 [K10905]
- 106071168: telomere length regulation protein TEL2 homolog [K11137]
- 106071395: structure-specific endonuclease subunit slx1-like [K15078; EC 3.6.1.-]
- 106071496: DNA repair protein REV1-like isoform X1 [K03515; EC 2.7.7.-]
- 106071754: DNA topoisomerase 3-beta-1-like [K03165; EC 5.6.2.1]
- 106071975: Fanconi anemia group D2 protein-like [K10891]
- 106072262: DNA polymerase kappa-like [K03511; EC 2.7.7.7]
- 106072279: transcription factor HES-4-A-like [K06054]
- 106072880: uncharacterized protein LOC106072880 [K10740]
- 106073455: ubiquitin-conjugating enzyme E2 T-like [K13960; EC 2.3.2.23]
- 106073528: mismatch repair endonuclease PMS2-like [K10858]
- 106073783: uncharacterized protein LOC106073783 [K10896]
- 106074529: DNA polymerase I-like [K16618; EC 2.7.7.7]
- 106074819: crossover junction endonuclease EME1-like [K10882; EC 3.1.22.-]
- 106076812: fanconi-associated nuclease 1-like [K15363; EC 3.1.21.-, 3.1.4.1]
- 106077619: replication protein A 70 kDa DNA-binding subunit-like [K07466]
- 106078717: transcription factor HES-1-B-like [K06054]
- 106079489: serine/threonine-protein kinase ATR-like [K06640; EC 2.7.11.1]
- 106079618: DNA excision repair protein ERCC-1-like [K10849]

Name of this pathway: Fanconi anemia pathway - Biomphalaria glabrata (bloodfluke planorb)
KEGG pathway bgt03460
Class: Genetic Information Processing > Replication and repair

The Fanconi anemia pathway is required for the efficient repair of damaged DNA, especially interstrand cross-links (ICLs). DNA ICL is directly recognized by FANCM and associated proteins, that recruit the FA core complex. The FA core complex monoubiquitinates FANCD2 and FANCI. The monoubiquitinated FANCD2/FANCI becomes an active form and interacts with a series of DNA repair proteins and facilitates downstream repair pathways. Fanconi anemia is caused by mutations in one of at least 13 FA genes and is characterized by congenital growth abnormalities, bone marrow failure and cancer predisposition.

## Related pathways
- Mismatch repair; Homologous recombination
